Chylomicron assembly

Organism: Mus musculus
Source: Reactome R-MMU-8963888; GO: chylomicron assembly (GO:0034378)

Inferred computationally, by protein orthology, from the curated human pathway; names of forms and residue numbers follow that pathway's proteins.

PMID: 7288288, 9215545

Part of: Plasma lipoprotein assembly

Steps, following the curated links (steps without a link are placed after those that make their inputs):

Step 1. ApoB-48 + 40 triacylglycerol + 60 phospholipid => ApoB-48:TG:PL complex
Equation: 40 TAGs + 60 PL + APOB(28-2179) => ApoB-48:TG:PL complex
Location: endoplasmic reticulum membrane
Enzyme or catalyst: MTTP:PDI:lipid complex [endoplasmic reticulum lumen], lipid carrier activity (active unit: MTTP)
Where:
  TAGs = triglyceride
  PL = phospholipid
  ApoB-48:TG:PL complex = complex of 40 TAGs, 60 PL, APOB(28-2179)
  MTTP:PDI:lipid complex = complex of P4HB, PL, TAGs, MTTP
PMID: 7803401, 1439810, 8626595, 14732096, 8533758
Leads to: step 2

Step 2. ApoB-48:TG:PL complex + 100 triacylglycerols + ApoA-I + ApoA-IV => nascent chylomicron
Equation: APOA2(24-100) + APOA4 + 3 CHEST + ApoB-48:TG:PL complex + 2 CHOL + APOA1(25-267) + 100 TAGs => nascent chylomicron
Location: endoplasmic reticulum lumen
Activators (+): MTTP:PDI:lipid complex
Where:
  CHEST = cholesteryl ester
  CHOL = cholesterol
  nascent chylomicron = complex of APOA2(24-100), APOA4, 3 CHEST, ApoB-48:TG:PL complex, 2 CHOL, APOA1(25-267), 100 TAGs
PMID: 7288288, 12518019, 14732096
Leads to: step 3

Step 3. Exocytosis of nascent chylomicrons
Equation: nascent chylomicron [endoplasmic reticulum lumen] => nascent chylomicron [extracellular region]
Activators (+): SAR1B [cytosol]
PMID: 12692552
Leads to: step 4

Step 4. nascent chylomicron + spherical HDL:apoC-II:apoC-III:apoE =>spherical HDL + chylomicron
Equation: spherical HDL:apoC-II:apoC-III:apoE + nascent chylomicron => chylomicron + spherical HDL
Location: extracellular region
Where:
  spherical HDL:apoC-II:apoC-III:apoE = complex of APOC2, spherical HDL, Apoc3, APOE
  spherical HDL = complex of 40 CHOL, 4 APOA1(25-267), 160 CHEST, 140 PL, 20 TAGs
  chylomicron = complex of APOA2(24-100), 2 CHOL, APOA1(25-267), APOC2, ApoB-48:TG:PL complex, 3 CHEST, APOA4, Apoc3, APOE, 100 TAGs
PMID: 7288288, 6405679, 4345202
Leads on, in another pathway, to: chylomicron => TG-depleted chylomicron + 50 long-chain fatty acids + 50 diacylglycerols (in Chylomicron remodeling)

Step 5. Degradation of newly synthesized ApoB-48
Equation: APOB(28-2179) => (degraded)
Location: endoplasmic reticulum lumen
PMID: 1848237

Genes (10): Apoa1, Apoa2, Apoa4, Apob, Apoc2, Apoc3, Apoe, Mttp, P4hb, Sar1b